Bacterial chemotaxis - Thermoanaerobacter mathranii
KEGG pathway tmt02030
Organism: Thermoanaerobacter mathranii (Prokaryotes > Bacteria > Clostridia > Thermoanaerobacter)
Derived from the reference map by orthology, which does not show that the pathway is active here.
Class: Cellular Processes > Cell motility

[Interactions and regulation (reference wiring, genes placed by orthology)]
* Tmath_1261 [cheA] activates Tmath_1272 [cheY] and Tmath_1262 [cheB] by phosphorylation.
* Tmath_1262 [cheB] activates and inhibits Tmath_0501 [mcp] group (Tmath_0501 [mcp], Tmath_0522 [mcp], Tmath_0575 [mcp], Tmath_2233 [mcp]) by demethylation.
* Tmath_0501 [mcp] group activates the complex of Tmath_1059 [cheW]/Tmath_1260 [cheW] + Tmath_1261 [cheA].
* Tmath_1272 [cheY] acts indirectly on the complex of Tmath_1273 [fliN] + Tmath_1274 [fliM] + Tmath_1285 [fliG].
* Tmath_1272 [cheY] dissociates from Tmath_1259 [cheC].
* Tmath_1259 [cheC] binds Tmath_1258 [cheD].
* Tmath_1258 [cheD] activates Tmath_0501 [mcp] group.
* The complex of Tmath_1273 [fliN] + Tmath_1274 [fliM] + Tmath_1285 [fliG] acts indirectly on the complex of Tmath_0604 [motA] + Tmath_0605 [motB].
* Tmath_1202 [cheR] activates and inhibits Tmath_0501 [mcp] group by methylation.
* Tmath_1273 [fliN] inhibits Tmath_1272 [cheY] by dephosphorylation.
* D-Ribose activates Tmath_0265 [rbsB].

[Genes]
* Tmath_0501: methyl-accepting chemotaxis sensory transducer with Cache sensor [K03406]
* Tmath_0522: methyl-accepting chemotaxis sensory transducer [K03406]
* Tmath_0575: methyl-accepting chemotaxis sensory transducer with Cache sensor [K03406]
* Tmath_2233: methyl-accepting chemotaxis sensory transducer [K03406]
* Tmath_0265: periplasmic binding protein/LacI transcriptional regulator [K10439]
* Tmath_1261: CheA signal transduction histidine kinase [K03407; EC 2.7.13.3]
* Tmath_1059: CheW protein [K03408]
* Tmath_1260: CheW protein [K03408]
* Tmath_1272: response regulator receiver protein [K03413]
* Tmath_1259: CheC, inhibitor of MCP methylation [K03410]
* Tmath_1262: CheB methylesterase [K03412; EC 3.1.1.61, 3.5.1.44]
* Tmath_1258: CheD [K03411; EC 3.5.1.44]
* Tmath_1202: MCP methyltransferase, CheR-type [K00575; EC 2.1.1.80]
* Tmath_1285: flagellar motor switch protein FliG [K02410]
* Tmath_1274: flagellar motor switch protein FliM [K02416]
* Tmath_1273: CheC, inhibitor of MCP methylation / FliN fusion protein [K02417]
* Tmath_0604: MotA/TolQ/ExbB proton channel [K02556]
* Tmath_0605: OmpA/MotB domain protein [K02557]
